Lysine degradation - Acidipropionibacterium jensenii
KEGG pathway aji00310
Organism: Acidipropionibacterium jensenii (Prokaryotes > Bacteria > Actinomycetota > Acidipropionibacterium)
Derived from the reference map by orthology, which does not show that the pathway is active here.
Only part of this genome's gene assignments is listed here.
Class: Metabolism > Amino acid metabolism

Reactions:
  5-Aminopentanoate <=> 5-Oxopentanoate. 5-Aminopentanoate + 2-Oxoglutarate <=> 5-Oxopentanoate + L-Glutamate (R02274, EC 2.6.1.48). Catalysed by 4-aminobutyrate aminotransferase / (S)-3-amino-2-methylpropionate transaminase / 5-aminovalerate transaminase: gabT (C0Z10_08970).
  5-Oxopentanoate <=> Glutarate. 5-Oxopentanoate + NAD+ + H2O <=> Glutarate + NADH + H+ (R02401, EC 1.2.1.20). Catalysed by succinate-semialdehyde dehydrogenase / glutarate-semialdehyde dehydrogenase: C0Z10_00755, C0Z10_00990.
  Acetoacetyl-CoA => Acetyl-CoA. 2 Acetyl-CoA <=> CoA + Acetoacetyl-CoA (R00238, EC 2.3.1.9). Catalysed by acetyl-CoA C-acetyltransferase: C0Z10_12695.
  Enzyme N6-(dihydrolipoyl)lysine => Enzyme N6-(lipoyl)lysine. Enzyme N6-(dihydrolipoyl)lysine + NAD+ <=> Enzyme N6-(lipoyl)lysine + NADH + H+ (R07618, EC 1.8.1.4). Catalysed by dihydrolipoyl dehydrogenase: lpdA (C0Z10_06070).
